AMP biosynthesis via salvage pathway in Yoonia maritima

Class: Purine metabolism. Proteins placed by automatic annotation (unreviewed entries).

Sub-pathway: AMP from ADP
Step 1 of 1: adenylate kinase (EC 2.7.4.3). Genes: adk (CLV80_10989, A0A2T0VX19)
  AMP + ATP = 2 ADP [RHEA:12973]

Sub-pathway: AMP from adenine
Step 1 of 1: adenine phosphoribosyltransferase (EC 2.4.2.7). Genes: apt (CLV80_107163, A0A2T0VY26)
  AMP + diphosphate = 5-phospho-alpha-D-ribose 1-diphosphate + adenine [RHEA:16609]
